One subsystem of Corynebacterium-Pseudopelargi (paromita98/RECONSTRUCTION-OF-GENOME-SCALE-METABOLIC-MODEL), a genome-scale metabolic model of Corynebacterium pseudopelargi: 56 reactions and 9 genes.

- H2O + NADP + 2,5-Dioxopentanoate ⇌ 2 H+ + 2-Oxoglutarate + NADPH in the cytosol. 2,5-dioxopentanoate:NADP+ 5-oxidoreductase (EC 1.2.1.26), encoded by NZ_CP033898_1_149869_148412 or NZ_CP033898_1_1668525_1667101 or NZ_CP033898_1_1733882_1732407 or NZ_CP033898_1_1740714_1742144.
- H2O + NAD + Acetaldehyde → 2 H+ + NADH + Acetate in the cytosol. Acetaldehyde:NAD+ oxidoreductase (EC 1.2.1.5), encoded by NZ_CP033898_1_149869_148412 or NZ_CP033898_1_1668525_1667101 or NZ_CP033898_1_1733882_1732407 or NZ_CP033898_1_1740714_1742144.
- 2 H+ + NADH + beta-Alanine ⇌ H2O + NAD + 3-Aminopropanal in the cytosol. 3-aminopropanal:NAD+ oxidoreductase (EC 1.2.1.5), encoded by NZ_CP033898_1_149869_148412 or NZ_CP033898_1_1668525_1667101 or NZ_CP033898_1_1733882_1732407 or NZ_CP033898_1_1740714_1742144.
- ATP + CoA + Butyrate → PPi + H+ + AMP + Butyryl-CoA in the cytosol. Butanoate:CoA ligase (AMP-forming) (EC 6.2.1.3), encoded by NZ_CP033898_1_2130584_2132251.
- ATP + CoA + Palmitate → PPi + H+ + AMP + Palmitoyl-CoA in the cytosol. Palmitate:CoA ligase (AMP-forming) (EC 6.2.1.3), encoded by NZ_CP033898_1_2130584_2132251.
- H2O + NAD + D-Glyceraldehyde → 2 H+ + NADH + Glycerate in the cytosol. D-Glyceraldehyde:NAD+ oxidoreductase (EC 1.2.1.3, 1.1.1.70), encoded by NZ_CP033898_1_149869_148412 or NZ_CP033898_1_1668525_1667101 or NZ_CP033898_1_1733882_1732407 or NZ_CP033898_1_1740714_1742144.
- H2O + NADP + 4-Aminobutanal → 2 H+ + NADPH + GABA in the cytosol. 4-Aminobutyraldehyde:NAD+ oxidoreductase (EC 1.2.1.3, 1.1.1.70), encoded by NZ_CP033898_1_149869_148412 or NZ_CP033898_1_1668525_1667101 or NZ_CP033898_1_1733882_1732407 or NZ_CP033898_1_1740714_1742144.
- H2O + NAD + 4-Aminobutanal → 2 H+ + NADH + GABA in the cytosol. 4-aminobutanal:NAD+ 1-oxidoreductase (EC 1.2.1.3, 1.1.1.70), encoded by NZ_CP033898_1_149869_148412 or NZ_CP033898_1_1668525_1667101 or NZ_CP033898_1_1733882_1732407 or NZ_CP033898_1_1740714_1742144.
- H2O + NAD + Indoleacetaldehyde ⇌ 2 H+ + NADH + Indoleacetate in the cytosol. Indole-3-acetaldehyde:NAD+ oxidoreductase (EC 1.2.1.3, 1.1.1.70), encoded by NZ_CP033898_1_149869_148412 or NZ_CP033898_1_1668525_1667101 or NZ_CP033898_1_1733882_1732407 or NZ_CP033898_1_1740714_1742144.
- H2O + NAD + 2-Propyn-1-al ⇌ 2 H+ + NADH + Propynoate in the cytosol. 2-Propyn-1-al:NAD+ oxidoreductase (EC 1.2.1.3, 1.1.1.70), encoded by NZ_CP033898_1_149869_148412 or NZ_CP033898_1_1668525_1667101 or NZ_CP033898_1_1733882_1732407 or NZ_CP033898_1_1740714_1742144.
- 2 H2O + NAD + Glucurone → 3 H+ + NADH + D-Glucarate in the cytosol. D-Glucuronolactone:NAD+ oxidoreductase (EC 1.2.1.3, 1.1.1.70), encoded by NZ_CP033898_1_149869_148412 or NZ_CP033898_1_1668525_1667101 or NZ_CP033898_1_1733882_1732407 or NZ_CP033898_1_1740714_1742144.
- H2O + NAD + 4-Trimethylammoniobutanal ⇌ 2 H+ + NADH + gamma-butyrobetaine in the cytosol. 4-Trimethylammoniobutanal:NAD+ 1-oxidoreductase (EC 1.2.1.47), encoded by NZ_CP033898_1_149884_148424 or NZ_CP033898_1_1668525_1667101 or NZ_CP033898_1_1733825_1732392 or NZ_CP033898_1_1740723_1742165.
- H2O + NAD + Protocatechuatealdehyde ⇌ 2 H+ + NADH + Homoprotocatechuate in the cytosol. 3,4-Dihydroxyphenylacetaldehyde:NAD+ oxidoreductase (EC 1.2.1.29), encoded by NZ_CP033898_1_149869_148412 or NZ_CP033898_1_1668525_1667101 or NZ_CP033898_1_1733882_1732407 or NZ_CP033898_1_1740702_1742135.
- H2O + NAD + 3-Oxo-2-methylpropanoate ⇌ 2 H+ + NADH + Methylmalonate in the cytosol. (S)-Methylmalonate semialdehyde:NAD+ oxidoreductase (EC 1.2.1.3, 1.1.1.70), encoded by NZ_CP033898_1_149869_148412 or NZ_CP033898_1_1668525_1667101 or NZ_CP033898_1_1733882_1732407 or NZ_CP033898_1_1740714_1742144.
- H2O + NAD + Imidazole acetaldehyde ⇌ 2 H+ + NADH + 4-Imidazoleacetate in the cytosol. Imidazole acetaldehyde:NAD+ oxidoreductase (EC 1.2.1.3, 1.1.1.70), encoded by NZ_CP033898_1_149869_148412 or NZ_CP033898_1_1668525_1667101 or NZ_CP033898_1_1733882_1732407 or NZ_CP033898_1_1740714_1742144.
- H2O + NAD + 3alpha,7alpha-Dihydroxy-5beta-cholestan-26-al ⇌ 2 H+ + NADH + 3alpha,7alpha-Dihydroxy-5beta-cholestanate in the cytosol. 3alpha,7alpha-Dihydroxy-5beta-cholestan-26-al:NAD+ oxidoreductase (EC 1.2.1.3, 1.1.1.70), encoded by NZ_CP033898_1_149869_148412 or NZ_CP033898_1_1668525_1667101 or NZ_CP033898_1_1733882_1732407 or NZ_CP033898_1_1740714_1742144.
- H2O + NAD + 3,4-Dihydroxymandelaldehyde ⇌ 2 H+ + NADH + Dihydroxymandelic acid in the cytosol. 3,4-Dihydroxymandelaldehyde:NAD+ oxidoreductase (EC 1.2.1.5), encoded by NZ_CP033898_1_149869_148412 or NZ_CP033898_1_1668525_1667101 or NZ_CP033898_1_1733882_1732407 or NZ_CP033898_1_1740714_1742144.
- H2O + NAD + 3-Methoxy-4-hydroxyphenylglycolaldehyde ⇌ 2 H+ + NADH + Vanillylmandelic acid in the cytosol. 3-Methoxy-4-hydroxyphenylglycolaldehyde:NAD+ oxidoreductase (EC 1.2.1.5), encoded by NZ_CP033898_1_149869_148412 or NZ_CP033898_1_1668525_1667101 or NZ_CP033898_1_1733882_1732407 or NZ_CP033898_1_1740714_1742144.
- H2O + NAD + 5-Hydroxyindoleacetaldehyde ⇌ 2 H+ + NADH + 5-Hydroxyindoleacetate in the cytosol. 5-Hydroxyindoleacetaldehyde:NAD+ oxidoreductase (EC 1.2.1.3, 1.1.1.70), encoded by NZ_CP033898_1_149869_148412 or NZ_CP033898_1_1668525_1667101 or NZ_CP033898_1_1733882_1732407 or NZ_CP033898_1_1740714_1742144.
- H2O + NAD + N4-Acetylaminobutanal ⇌ 2 H+ + NADH + 4-Acetamidobutanoate in the cytosol. N4-Acetylaminobutanal:NAD+ oxidoreductase (EC 1.2.1.3, 1.1.1.70), encoded by NZ_CP033898_1_149869_148412 or NZ_CP033898_1_1668525_1667101 or NZ_CP033898_1_1733882_1732407 or NZ_CP033898_1_1740714_1742144.
- H2O + NAD + 2-Chloroethanal ⇌ 2 H+ + NADH + Chloroacetic acid in the cytosol. Chloroacetaldehyde:NAD+ oxidoreductase (EC 1.2.1.3, 1.1.1.70), encoded by NZ_CP033898_1_149869_148412 or NZ_CP033898_1_1668525_1667101 or NZ_CP033898_1_1733882_1732407 or NZ_CP033898_1_1740714_1742144.
- H2O + NAD + Perillaldehyde ⇌ 2 H+ + NADH + Perillic acid in the cytosol. Aldehyde:NAD+ oxidoreductase (EC 1.2.1.3, 1.1.1.70), encoded by NZ_CP033898_1_149869_148412 or NZ_CP033898_1_1668525_1667101 or NZ_CP033898_1_1733882_1732407 or NZ_CP033898_1_1740714_1742144.
- ATP + CoA + fa1 → PPi + AMP + fa1coa in the cytosol. FACOAL140(ISO) (EC 6.2.1.3), encoded by NZ_CP033898_1_2130584_2132251.
- ATP + CoA + fa4 → PPi + AMP + fa4coa in the cytosol. FACOAL150(anteiso) (EC 6.2.1.3), encoded by NZ_CP033898_1_2130584_2132251.
- ATP + CoA + fa3 → PPi + AMP + fa3coa in the cytosol. FACOAL150(ISO) (EC 6.2.1.3), encoded by NZ_CP033898_1_2130584_2132251.
- ATP + CoA + fa6 → PPi + AMP + fa6coa in the cytosol. FACOAL160(ISO) (EC 6.2.1.3), encoded by NZ_CP033898_1_2130584_2132251.
- ATP + CoA + fa12 → PPi + AMP + fa12coa in the cytosol. FACOAL170(anteiso) (EC 6.2.1.3), encoded by NZ_CP033898_1_2130584_2132251.
- ATP + CoA + fa11 → PPi + AMP + fa11coa in the cytosol. FACOAL170(ISO) (EC 6.2.1.3), encoded by NZ_CP033898_1_2130584_2132251.
- ATP + CoA + Myristic acid → PPi + H+ + AMP + Myristoyl-CoA in the cytosol. acyl-coenzyme A ligase (EC 6.2.1.3), encoded by NZ_CP033898_1_2130584_2132251.
- ATP [cytosol] + CoA [cytosol] + H+ [extracellular space] + Decanoate [extracellular space] → PPi [cytosol] + 2 H+ [cytosol] + AMP [cytosol] + Decanoyl-CoA [cytosol]. fatty-acid-CoA ligase (decanoate transport via vectoral Co-A coupling) (EC 6.2.1.3), encoded by NZ_CP033898_1_2130584_2132251.
- ATP [cytosol] + CoA [cytosol] + H+ [extracellular space] + ddca [extracellular space] → PPi [cytosol] + 2 H+ [cytosol] + AMP [cytosol] + Lauroyl-CoA [cytosol]. fatty-acid-CoA ligase (dodecanoate transport via vectoral Co-A coupling) (EC 6.2.1.3), encoded by NZ_CP033898_1_2130584_2132251.
- ATP [cytosol] + CoA [cytosol] + H+ [extracellular space] + Myristic acid [extracellular space] → PPi [cytosol] + 2 H+ [cytosol] + AMP [cytosol] + Myristoyl-CoA [cytosol]. fatty-acid-CoA ligase (tetradecanoate transport via vectoral Co-A coupling) (EC 6.2.1.3), encoded by NZ_CP033898_1_2130584_2132251.
- ATP [cytosol] + CoA [cytosol] + H+ [extracellular space] + tetradecenoate [extracellular space] → PPi [cytosol] + H+ [cytosol] + AMP [cytosol] + Tetradecenoyl-CoA [cytosol]. fatty-acid-CoA ligase (tetradecenoate transport via vectoral Co-A coupling) (EC 6.2.1.3), encoded by NZ_CP033898_1_2130584_2132251.
- ATP [cytosol] + CoA [cytosol] + H+ [extracellular space] + Palmitate [extracellular space] → PPi [cytosol] + 2 H+ [cytosol] + AMP [cytosol] + Palmitoyl-CoA [cytosol]. fatty-acid-CoA ligase (hexadecanoate transport via vectoral Co-A coupling) (EC 6.2.1.3), encoded by NZ_CP033898_1_2130584_2132251.
- ATP [cytosol] + CoA [cytosol] + H+ [extracellular space] + hexadecenoate [extracellular space] → PPi [cytosol] + H+ [cytosol] + AMP [cytosol] + Hexadecenoyl-CoA [cytosol]. fatty-acid-CoA ligase (hexadecenoate transport via vectoral Co-A coupling) (EC 6.2.1.3), encoded by NZ_CP033898_1_2130584_2132251.
- ATP [cytosol] + CoA [cytosol] + H+ [extracellular space] + ocdca [extracellular space] → PPi [cytosol] + 2 H+ [cytosol] + AMP [cytosol] + strcoa [cytosol]. fatty-acid-CoA ligase (octadecanoate transport via vectoral Co-A coupling) (EC 6.2.1.3), encoded by NZ_CP033898_1_2130584_2132251.
- ATP [cytosol] + CoA [cytosol] + H+ [extracellular space] + octadecenoate [extracellular space] → PPi [cytosol] + H+ [cytosol] + AMP [cytosol] + Octadecenoyl-CoA [cytosol]. fatty-acid-CoA ligase (octadecenoate transport via vectoral Co-A coupling) (EC 6.2.1.3), encoded by NZ_CP033898_1_2130584_2132251.
- ATP [cytosol] + CoA [cytosol] + H+ [extracellular space] + Hexanoate [extracellular space] → PPi [cytosol] + 2 H+ [cytosol] + AMP [cytosol] + Hexanoyl-CoA [cytosol]. fatty-acid-CoA ligase (hexanoate transport via vectoral Co-A coupling) (EC 6.2.1.3), encoded by NZ_CP033898_1_2130584_2132251.
- ATP [cytosol] + CoA [cytosol] + H+ [extracellular space] + octanoate [extracellular space] → PPi [cytosol] + 2 H+ [cytosol] + AMP [cytosol] + Octanoyl-CoA [cytosol]. fatty-acid-CoA ligase (octanoate transport via vectoral Co-A coupling) (EC 6.2.1.3), encoded by NZ_CP033898_1_2130584_2132251.
- ATP + CoA + octadecynoate → PPi + AMP + Octadecynoyl-CoA in the cytosol. fatty-acid--CoA ligase (octadecynoate) (EC 6.2.1.3), encoded by NZ_CP033898_1_2130584_2132251.
- ATP + CoA + ocdca → PPi + H+ + AMP + strcoa in the cytosol. acyl-coenzyme A ligase (EC 6.2.1.3), encoded by NZ_CP033898_1_2130584_2132251.
- ATP + CoA + ddca → PPi + H+ + AMP + Lauroyl-CoA in the cytosol. acyl-coenzyme A ligase (EC 6.2.1.3), encoded by NZ_CP033898_1_2130584_2132251.
- ATP + CoA + Decanoate → PPi + H+ + AMP + Decanoyl-CoA in the cytosol. fatty-acid--CoA ligase (decanoate), peroxisomal (EC 6.2.1.3), encoded by NZ_CP033898_1_2130584_2132251.
- H2O + NAD + octanal ⇌ 2 H+ + NADH + octanoate in the cytosol. 1-octanal dehydrogenase (NAD+) (EC 1.2.1.3, 1.1.1.70), encoded by NZ_CP033898_1_149869_148412 or NZ_CP033898_1_1668525_1667101 or NZ_CP033898_1_1733882_1732407 or NZ_CP033898_1_1740714_1742144.
- ATP + CoA + octanoate → PPi + H+ + AMP + Octanoyl-CoA in the cytosol. octanoyl-CoA ligase (EC 6.2.1.3), encoded by NZ_CP033898_1_2130584_2132251.
- H2O + NAD + 1-Octanal ⇌ 2 H+ + NADH + octanoate in the cytosol. fatty aldehyde dehydrogenase (EC 1.2.1.3, 1.1.1.70), encoded by NZ_CP033898_1_149869_148412 or NZ_CP033898_1_1668525_1667101 or NZ_CP033898_1_1733882_1732407 or NZ_CP033898_1_1740714_1742144.
- ATP + CoA + Fatty acid (Iso-C16:1) ⇌ PPi + H+ + AMP + Iso-C16:1 CoA in the cytosol. fatty-acid--CoA ligase (Iso-C16:1) (EC 6.2.1.3), encoded by NZ_CP033898_1_2130584_2132251.
- ATP + CoA + Fatty acid (Anteiso-C17:1) ⇌ PPi + H+ + AMP + Anteiso-C17:1 CoA in the cytosol. fatty-acid--CoA ligase (anteiso-C17:1) (EC 6.2.1.3), encoded by NZ_CP033898_1_2130584_2132251.
- ATP + CoA + Fatty acid (Iso-C17:1) ⇌ PPi + H+ + AMP + Iso-C17:1 CoA in the cytosol. fatty-acid--CoA ligase (Iso-C17:1) (EC 6.2.1.3), encoded by NZ_CP033898_1_2130584_2132251.
- ATP + CoA + fa1 → PPi + AMP + Iso-C14:0 CoA in the cytosol. fatty-acid--CoA ligase (Iso-C14:0) (EC 6.2.1.3), encoded by NZ_CP033898_1_2130584_2132251.
- ATP + CoA + fa4 → PPi + AMP + Anteiso-C15:0 CoA in the cytosol. fatty-acid--CoA ligase (anteiso-C15:0) (EC 6.2.1.3), encoded by NZ_CP033898_1_2130584_2132251.
- ATP + CoA + fa3 → PPi + AMP + Iso-C15:0 CoA in the cytosol. fatty-acid--CoA ligase (Iso-C15:0) (EC 6.2.1.3), encoded by NZ_CP033898_1_2130584_2132251.
- ATP + CoA + fa6 → PPi + AMP + Iso-C16:0 CoA in the cytosol. fatty-acid--CoA ligase (Iso-C16:0) (EC 6.2.1.3), encoded by NZ_CP033898_1_2130584_2132251.
- ATP + CoA + fa11 → PPi + AMP + Iso-C17:0 CoA in the cytosol. fatty-acid--CoA ligase (Iso-C17:0) (EC 6.2.1.3), encoded by NZ_CP033898_1_2130584_2132251.
- ATP + CoA + Oleate → PPi + H+ + AMP + cis-octadec-9-enoyl-coa in the cytosol. acyl coa transferase (c18:1(c9)) (EC 6.2.1.3), encoded by NZ_CP033898_1_2130584_2132251.
- H2O + NAD + 3-Butyn-1-al ⇌ 2 H+ + NADH + 3-Butynoate in the cytosol. 3-Butyn-1-al:NAD+ oxidoreductase (EC 1.2.1.3, 1.1.1.70), encoded by NZ_CP033898_1_149869_148412 or NZ_CP033898_1_1668525_1667101 or NZ_CP033898_1_1733882_1732407 or NZ_CP033898_1_1740714_1742144.

Genes: NZ_CP033898_1_149869_148412, NZ_CP033898_1_1668525_1667101, NZ_CP033898_1_1733882_1732407, NZ_CP033898_1_1740714_1742144, NZ_CP033898_1_2130584_2132251, NZ_CP033898_1_149884_148424, NZ_CP033898_1_1733825_1732392, NZ_CP033898_1_1740723_1742165, NZ_CP033898_1_1740702_1742135

Subsystem: ceramide degradation by alpha-oxidation